MetaCyc:L-citrulline biosynthesis in Adiantum capillus-veneris
Subsystem of Model Exported from COBRA Toolbox (emilpaulitz/PCM), a genome-scale metabolic model of Adiantum capillus-veneris. It holds 4 reactions and 2 genes.

1. Carbamoyl-phosphate:L-ornithine carbamoyltransferase (R01398), EC 2.1.3.3
   L-Ornithine + Carbamoyl phosphate <-> Orthophosphate + L-Citrulline  (chloroplast)
   Genes: LOC147448668 [GOP47_0010217]

2. L-glutamine amidohydrolase (R00256), EC 1.4.7.1, 2.6.1.85, 6.3.4.2, 6.3.5.5
   H2O, water + Glutamine -> Ammonia + Glutamate  (chloroplast)
   Genes: GLT1 [GOP47_0015826]

3. L-ornithine:2-oxo-acid aminotransferase (R00667), EC 2.6.1.13
   alpha-Ketoglutarate, 2-Oxoglutarate + L-Ornithine + H+, proton <-> Glutamate + L-glutamic  (chloroplast)
   Note: Evidence and GPR from Uniprot or BRENDA

4. (spontaneous) (R03314)
   L-glutamic <-> H2O, water + H+, proton + (S)-1-pyrroline-5-carboxylate  (chloroplast)